# Arginine and proline metabolism - Nocardia asteroides
KEGG pathway nad00330
Organism: Nocardia asteroides (Prokaryotes > Bacteria > Actinomycetota > Nocardia)
Projected from a reference pathway through KEGG orthologs, so not all of it need apply to this organism.
Class: Metabolism > Amino acid metabolism

## Proline biosynthesis, glutamate => proline (module M00015, complete in this genome)
1) L-Glutamate => L-Glutamyl 5-phosphate. ATP + L-Glutamate <=> ADP + L-Glutamyl 5-phosphate (R00239, EC 2.7.2.11). Catalysed by glutamate 5-kinase: proB (NCTC11293_02341).
2) L-Glutamyl 5-phosphate => L-Glutamate 5-semialdehyde. L-Glutamate 5-semialdehyde + Orthophosphate + NADP+ <=> L-Glutamyl 5-phosphate + NADPH + H+ (R03313, EC 1.2.1.41). Catalysed by glutamate-5-semialdehyde dehydrogenase: proA (NCTC11293_02357).
3) L-Glutamate 5-semialdehyde <=> (S)-1-Pyrroline-5-carboxylate. L-Glutamate 5-semialdehyde <=> (S)-1-Pyrroline-5-carboxylate + H2O (R03314). Non-enzymatic.
4) (S)-1-Pyrroline-5-carboxylate <=> L-Proline. L-Proline + NADP+ <=> (S)-1-Pyrroline-5-carboxylate + NADPH + H+ (R01251, EC 1.5.1.2). Catalysed by pyrroline-5-carboxylate reductase: proC (NCTC11293_00096).

## Proline degradation, proline => glutamate (module M00970, complete in this genome)
1) L-Proline => (S)-1-Pyrroline-5-carboxylate. L-Proline + Quinone <=> (S)-1-Pyrroline-5-carboxylate + Hydroquinone (R01253, EC 1.5.5.2). Catalysed by proline dehydrogenase: fadM (NCTC11293_03602).
2) (S)-1-Pyrroline-5-carboxylate <=> L-Glutamate 5-semialdehyde. L-Glutamate 5-semialdehyde <=> (S)-1-Pyrroline-5-carboxylate + H2O (R03314). Non-enzymatic.
3) L-Glutamate 5-semialdehyde => L-Glutamate. L-Glutamate 5-semialdehyde + NADP+ + H2O <=> L-Glutamate + NADPH + H+ (R13148, EC 1.2.1.88). Catalysed by 1-pyrroline-5-carboxylate dehydrogenase: rocA (NCTC11293_03603).

## Polyamine biosynthesis, arginine => agmatine => putrescine => spermidine (module M00133, partly present)
1) L-Arginine => Agmatine. L-Arginine <=> Agmatine + CO2 (R00566, EC 4.1.1.19). Catalysed by arginine decarboxylase: speA (NCTC11293_03223).
2) Agmatine => Putrescine. Reaction R01157. No gene is listed for this step.
3) New starting compound: S-Adenosyl-L-methionine => S-Adenosylmethioninamine. Reaction R00178. No gene is listed for this step.
4) S-Adenosylmethioninamine + Putrescine => Spermidine. S-Adenosylmethioninamine + Putrescine <=> 5'-Methylthioadenosine + Spermidine (R01920, EC 2.5.1.16). Catalysed by spermidine synthase: speE_1 (NCTC11293_04335), speE_2 (NCTC11293_05156).

## GABA biosynthesis, eukaryotes, putrescine => GABA (module M00135, partly present)
1) Putrescine => N-Acetylputrescine. Reaction R01156. No gene is listed for this step.
2) N-Acetylputrescine => N4-Acetylaminobutanal. N-Acetylputrescine + H2O + Oxygen <=> N4-Acetylaminobutanal + Ammonia + Hydrogen peroxide (R04025, EC 1.4.3.4). Catalysed by monoamine oxidase: puo_1 (NCTC11293_03279), puo_2 (NCTC11293_03281).
3) N4-Acetylaminobutanal => 4-Acetamidobutanoate. N4-Acetylaminobutanal + NAD+ + H2O <=> 4-Acetamidobutanoate + NADH + H+ (R05050, EC 1.2.1.3). Catalysed by aldehyde dehydrogenase (NAD+): NCTC11293_00527, NCTC11293_04149, NCTC11293_06310.
4) 4-Acetamidobutanoate => 4-Aminobutanoate. Reaction R01987. No gene is listed for this step.

## Further reactions
gamma-L-Glutamylputrescine => gamma-Glutamyl-gamma-aminobutyraldehyde. gamma-L-Glutamylputrescine + H2O + Oxygen <=> gamma-Glutamyl-gamma-aminobutyraldehyde + Ammonia + Hydrogen peroxide (R07415, EC 1.4.3.-). Catalysed by gamma-glutamylputrescine oxidase: puuB (NCTC11293_03486).
(S)-1-Pyrroline-5-carboxylate <=> L-Proline. L-Proline + NAD+ <=> (S)-1-Pyrroline-5-carboxylate + NADH + H+ (R01248, EC 1.5.1.2). Catalysed by pyrroline-5-carboxylate reductase: proC.
L-Ornithine => Putrescine. L-Ornithine <=> Putrescine + CO2 (R00670, EC 4.1.1.17). Catalysed by ornithine decarboxylase: ldc (NCTC11293_05155).
N(omega)-Hydroxyarginine => Nitric oxide. 2 N(omega)-Hydroxyarginine + Reduced flavodoxin + 2 Oxygen <=> 2 L-Citrulline + 2 Nitric oxide + Oxidized flavodoxin + 2 H2O (R11713, EC 1.14.14.47). Catalysed by nitric-oxide synthase, bacterial: nos (NCTC11293_00971).
4-Guanidinobutanamide => 4-Guanidinobutanoate. 4-Guanidinobutanamide + H2O <=> 4-Guanidinobutanoate + Ammonia (R03180, EC 3.5.1.4). Catalysed by amidase: gatA_2 (NCTC11293_01146), nylA (NCTC11293_02055), gatA_3 (NCTC11293_02428), gatA_4 (NCTC11293_03910).
L-Arginine => N(omega)-Hydroxyarginine. 2 L-Arginine + 2 Reduced flavodoxin + 2 Oxygen <=> 2 N(omega)-Hydroxyarginine + 2 Oxidized flavodoxin + 2 H2O (R11712, EC 1.14.14.47). Catalysed by nitric-oxide synthase, bacterial: nos.
Agmatine => N-Carbamoylputrescine. Agmatine + H2O <=> N-Carbamoylputrescine + Ammonia (R01416, EC 3.5.3.12). Catalysed by agmatine deiminase: aguA (NCTC11293_06107).
4-Aminobutyraldehyde => 4-Aminobutanoate. 4-Aminobutyraldehyde + NADP+ + H2O <=> 4-Aminobutanoate + NADPH + H+ (R01986, EC 1.2.1.3). Catalysed by aldehyde dehydrogenase (NAD+): NCTC11293_00527, NCTC11293_04149, NCTC11293_06310.
4-Aminobutyraldehyde => 4-Aminobutanoate. 4-Aminobutyraldehyde + NAD+ + H2O <=> 4-Aminobutanoate + NADH + H+ (R02549, EC 1.2.1.3). Catalysed by aldehyde dehydrogenase (NAD+): NCTC11293_00527, NCTC11293_04149, NCTC11293_06310.
Putrescine => 4-Aminobutyraldehyde. Putrescine + Pyruvate <=> 4-Aminobutyraldehyde + L-Alanine (R08714, EC 2.6.1.113). Catalysed by putrescine---pyruvate transaminase: NCTC11293_05174.
L-Glutamate 5-semialdehyde => L-Glutamate. L-Glutamate 5-semialdehyde + NAD+ + H2O <=> L-Glutamate + NADH + H+ (R00245, EC 1.2.1.88). Catalysed by 1-pyrroline-5-carboxylate dehydrogenase: rocA.
(S)-1-Pyrroline-5-carboxylate => L-Glutamate. (S)-1-Pyrroline-5-carboxylate + NAD+ + 2 H2O <=> L-Glutamate + NADH + H+ (R00707, EC 1.2.1.88). Catalysed by 1-pyrroline-5-carboxylate dehydrogenase: rocA.
L-1-Pyrroline-3-hydroxy-5-carboxylate => Hydroxyproline. Hydroxyproline + NAD+ <=> L-1-Pyrroline-3-hydroxy-5-carboxylate + NADH + H+ (R03291, EC 1.5.1.2). Catalysed by pyrroline-5-carboxylate reductase: proC.
L-1-Pyrroline-3-hydroxy-5-carboxylate => Hydroxyproline. Hydroxyproline + NADP+ <=> L-1-Pyrroline-3-hydroxy-5-carboxylate + NADPH + H+ (R03293, EC 1.5.1.2). Catalysed by pyrroline-5-carboxylate reductase: proC.
L-4-Hydroxyglutamate semialdehyde => L-erythro-4-Hydroxyglutamate. L-erythro-4-Hydroxyglutamate + NADH + H+ <=> L-4-Hydroxyglutamate semialdehyde + NAD+ + H2O (R05051, EC 1.2.1.88). Catalysed by 1-pyrroline-5-carboxylate dehydrogenase: rocA.
L-1-Pyrroline-3-hydroxy-5-carboxylate => L-erythro-4-Hydroxyglutamate. L-1-Pyrroline-3-hydroxy-5-carboxylate + NAD+ + 2 H2O <=> L-erythro-4-Hydroxyglutamate + NADH + H+ (R04444, EC 1.2.1.88). Catalysed by 1-pyrroline-5-carboxylate dehydrogenase: rocA.
L-1-Pyrroline-3-hydroxy-5-carboxylate => L-erythro-4-Hydroxyglutamate. L-1-Pyrroline-3-hydroxy-5-carboxylate + NADP+ + 2 H2O <=> L-erythro-4-Hydroxyglutamate + NADPH + H+ (R04445, EC 1.2.1.88). Catalysed by 1-pyrroline-5-carboxylate dehydrogenase: rocA.
Peptide => L-Proline. Peptide + H2O <=> L-Proline + Peptide (R00135, EC 3.4.11.5). Catalysed by proline iminopeptidase: pip_1 (NCTC11293_02610), pip_2 (NCTC11293_06217).

## Modules complete in this genome
Polyamine biosynthesis, arginine => ornithine => putrescine (M00134)
Proline biosynthesis, glutamate => proline (M00015)
Proline degradation, proline => glutamate (M00970)
